CTP biosynthesis via de novo pathway in Bacillus pumilus SAFR-032

Class: Pyrimidine metabolism. Proteins placed by automatic annotation (unreviewed entries).

Sub-pathway: UDP from UMP (UMPK route)
Step 1 of 1: UMP kinase (EC 2.7.4.22). Genes: pyrH (BPUM_1550, A8FDB5)
  UMP + ATP = UDP + ADP [RHEA:24400]
